Organism: Hordeum vulgare
Source: MapMan bin assignment (PLAZA 5.0)

Genes assigned to this bin (1):
- Horvu_MOREX_4H01G543500

MapMan bin: RNA processing > messenger ribonucleoparticle (mRNP) export > TREX/THO mRNP trafficking complex > THO subcomplex > component THOC1/HPR1
Identifier: 16.10.1.1.1
Parent bin: RNA processing > messenger ribonucleoparticle (mRNP) export > TREX/THO mRNP trafficking complex > THO subcomplex
